# Photosynthesis > photophosphorylation > photosystem II > PS-II complex > reaction center complex > cytochrome b559 heterodimer

Organism: Punica granatum
Source: MapMan bin assignment (PLAZA 5.0)

Photosynthesis > photophosphorylation > photosystem II > PS-II complex > reaction center complex > cytochrome b559 heterodimer > component alpha/PsbE (1):
- PGR111G0033

Photosynthesis > photophosphorylation > photosystem II > PS-II complex > reaction center complex > cytochrome b559 heterodimer > component beta/PsbF (1):
- PGR111G0092

Identifier: 1.1.1.2.1.5
Parent bin: Photosynthesis > photophosphorylation > photosystem II > PS-II complex > reaction center complex
Child terms with annotated genes: Photosynthesis > photophosphorylation > photosystem II > PS-II complex > reaction center complex > cytochrome b559 heterodimer > component alpha/PsbE (1); Photosynthesis > photophosphorylation > photosystem II > PS-II complex > reaction center complex > cytochrome b559 heterodimer > component beta/PsbF (1)
